# Protein homeostasis > ubiquitin-proteasome system > 26S proteasome > 19S regulatory particle > non-ATPase components > regulatory component RPN7

Organism: Setaria viridis
Source: MapMan bin assignment (PLAZA 5.0)

Genes assigned to this bin (2):
- LOC117860494 (26S proteasome non-ATPase regulatory subunit 6)
- LOC117863910 (26S proteasome non-ATPase regulatory subunit 6)

Identifier: 19.2.5.2.2.6
Parent bin: Protein homeostasis > ubiquitin-proteasome system > 26S proteasome > 19S regulatory particle > non-ATPase components
